One subsystem of EMBL GEMs Komagataeibacter hansenii ATCC 23769, a genome-scale metabolic model of Komagataeibacter hansenii ATCC 23769: 12 reactions and 14 genes.
The model file names no subsystems; reactions are grouped by the subsystem or pathway that their identifiers have in BiGG, VMH, KEGG or MetaCyc, so a group may be only a fragment of its pathway.

- Sedoheptulose 1,7-bisphosphate <=> Dihydroxyacetone phosphate + D-Erythrose 4-phosphate in the cytosol. Sedoheptulose 1,7-bisphosphate D-glyceraldehyde-3-phosphate-lyase (EC 4.1.2.13), encoded by WP_003619454.1 or WP_003619729.1.
- Glyceraldehyde 3-phosphate + Sedoheptulose 7-phosphate <=> D-Erythrose 4-phosphate + D-Fructose 6-phosphate in the cytosol. Transaldolase (EC 2.2.1.2), encoded by IFJ82_RS15225.
- D-Erythrose 4-phosphate + D-Xylulose 5-phosphate <=> D-Fructose 6-phosphate + Glyceraldehyde 3-phosphate in the cytosol. Transketolase (EC 2.2.1.1), encoded by WP_003617915.1 or tkt.
- Alpha-D-Ribose 5-phosphate + D-Xylulose 5-phosphate <=> Glyceraldehyde 3-phosphate + Sedoheptulose 7-phosphate in the cytosol. Transketolase (EC 2.2.1.1), encoded by WP_003617915.1 or tkt.
- D-Glucose 6-phosphate + NADP+ <=> 6-phospho-D-glucono-1,5-lactone + H+ + NADPH in the cytosol. Glucose 6-phosphate dehydrogenase (EC 1.1.1.49), encoded by WP_003617085.1 or zwf or zwf.
- 6-phospho-D-glucono-1,5-lactone + H2O => 6-Phospho-D-gluconate + H+ in the cytosol. 6-phosphogluconolactonase (EC 3.1.1.31), encoded by WP_003617306.1 or WP_003620086.1.
- 6-Phospho-D-gluconate => 2-Dehydro-3-deoxy-D-gluconate 6-phosphate + H2O in the cytosol. 6-phosphogluconate dehydratase (EC 4.2.1.12), encoded by WP_003617727.1 or WP_003617881.1.
- 2-Dehydro-3-deoxy-D-gluconate 6-phosphate => Glyceraldehyde 3-phosphate + Pyruvate in the cytosol. 2-dehydro-3-deoxy-phosphogluconate aldolase (EC 4.1.2.55), encoded by WP_003617879.1.
- 6-Phospho-D-gluconate + NADP+ => CO2 + NADPH + D-Ribulose 5-phosphate in the cytosol. Phosphogluconate dehydrogenase (EC 1.1.1.44), encoded by gnd.
- Alpha-D-Ribose 5-phosphate <=> D-Ribulose 5-phosphate in the cytosol. Ribose-5-phosphate isomerase (EC 5.3.1.6), encoded by rpiA.
- D-Glucose 6-phosphate <=> Beta D glucose 6 phosphate in the cytosol. Glucose 6 phosphate isomerase (EC 5.3.1.9), no gene assigned.
- NADP+ + Beta D glucose 6 phosphate => 6-phospho-D-glucono-1,5-lactone + H+ + NADPH in the cytosol. Beta-D-Glucose-6-phosphate NADP+ 1-oxoreductase (EC 1.1.1.49), encoded by zwf or zwf.

Genes: WP_003617879.1, WP_003617727.1, WP_003617881.1, WP_003619454.1, WP_003619729.1, zwf, WP_003617085.1, gnd, WP_003617306.1, WP_003620086.1, rpiA, IFJ82_RS15225, WP_003617915.1, tkt

Subsystem: Pentose phosphate pathway